Organism: Mus musculus (translated from human by orthology)
Evidence: text mining, prediction, high-throughput screens or automatic expansion of pathway diagrams; not curated as such by hand

Text-mined or predicted regulation:
- Transcription factors without a cited paper, each regulates transcription of [this gene product]: Ctcf, E2f1, Egr1, Esr1, Foxp1, Gata2, Gata3, Hnf4a, Stat1, Tfap2c [PAZAR, DoRothEA confidence D]

Target: Krtap5-24
Identifier: A0A1B0GR10